A KEGG organism pathway
Organism: Neisseria wadsworthii (Prokaryotes > Bacteria > Betaproteobacteria > Neisseria)
The steps and any description are KEGG's general ones. This genome's genes are matched to them by orthology.

Genes:
  H3L96_01255: TolC family outer membrane protein [K12340]
  H3L96_10190: TolC family protein [K12340]
  secD (H3L96_06285): protein translocase subunit SecD [K03072]
  secF (H3L96_06280): protein translocase subunit SecF [K03074]
  secE (H3L96_01465): preprotein translocase subunit SecE [K03073]
  secG (H3L96_00665): preprotein translocase subunit SecG [K03075]
  secY (H3L96_05635): preprotein translocase subunit SecY [K03076]
  yajC (H3L96_06290): preprotein translocase subunit YajC [K03210]
  yidC (H3L96_11975): membrane protein insertase YidC [K03217]
  secA (H3L96_07990): preprotein translocase subunit SecA [K03070; EC 7.4.2.8]
  ftsY (H3L96_03065): signal recognition particle-docking protein FtsY [K03110]
  secB (H3L96_04665): protein-export chaperone SecB [K03071]
  ffh (H3L96_07795): signal recognition particle protein [K03106; EC 3.6.5.4]
  tatA (H3L96_01615): Sec-independent protein translocase subunit TatA [K03116]
  tatB (H3L96_01610): twin-arginine translocase subunit TatB [K03117]
  tatC (H3L96_01605): twin-arginine translocase subunit TatC [K03118]
  H3L96_11815: VirB3 family type IV secretion system protein [K03198]
  H3L96_11825: conjugal transfer protein TraF [K03200]
  H3L96_11835: type IV secretion system protein [K03201]
  H3L96_11820: conjugal transfer protein [K03199; EC 7.4.2.8]
  H3L96_04450: type IV secretory system conjugative DNA transfer family protein [K03205; EC 7.4.2.8]
  tssI (H3L96_04275): type VI secretion system tip protein VgrG [K11904]
  H3L96_04325: type VI secretion system tube protein Hcp [K11903]
  tssJ (H3L96_04295): type VI secretion system lipoprotein TssJ [K11906]
  tssM (H3L96_04280): type VI secretion system membrane subunit TssM [K11891]
  tssL (H3L96_04285): type VI secretion system protein TssL [K11892]
  tssH (H3L96_04300): type VI secretion system ATPase TssH [K11907]

Name of this pathway: Bacterial secretion system - Neisseria wadsworthii
KEGG pathway nwd03070
Class: Environmental Information Processing > Membrane transport

Gram-negative bacteria secrete a wide range of proteins whose functions include biogenesis of organelles, such as pilli and flagella, nutrient acquisition, virulence, and efflux of drugs and other toxins. Six distinct secretion systems have been shown to mediate protein export through the inner and outer membranes of Gram-negative bacteria. These pathways are highly conserved throughout the Gram-negative bacterial species. In Gram-positive bacteria, secreted proteins are commonly translocated across the single membrane by the Sec pathway or the two-arginine (Tat) pathway.
